A KEGG organism pathway
Organism: Heyndrickxia coagulans 2-6 (Prokaryotes > Bacteria > Bacilli > Heyndrickxia)
Projected from a reference pathway through KEGG orthologs, so not all of it need apply to this organism.

## Reaction sequence 1
1) alpha-D-Glucose => alpha-D-Glucose 6-phosphate. ATP + alpha-D-Glucose <=> ADP + alpha-D-Glucose 6-phosphate (R01786, EC 2.7.1.2). Catalysed by glucokinase: BCO26_1699.
2) alpha-D-Glucose 6-phosphate <=> D-Fructose 6-phosphate (R13199, EC 5.3.1.9). Catalysed by glucose-6-phosphate isomerase: BCO26_2146.
3) D-Fructose 6-phosphate => D-Fructose 1,6-bisphosphate. ATP + D-Fructose 6-phosphate <=> ADP + D-Fructose 1,6-bisphosphate (R00756, EC 2.7.1.11). Catalysed by 6-phosphofructokinase 1: BCO26_1968.
4) D-Fructose 1,6-bisphosphate <=> Glycerone phosphate + D-Glyceraldehyde 3-phosphate (R01068, EC 4.1.2.13). Catalysed by fructose-bisphosphate aldolase, class I: BCO26_2530; fructose-bisphosphate aldolase, class II: BCO26_2820.
5) Glycerone phosphate <=> D-Glyceraldehyde 3-phosphate. D-Glyceraldehyde 3-phosphate <=> Glycerone phosphate (R01015, EC 5.3.1.1). Catalysed by triosephosphate isomerase (TIM): tpiA (BCO26_2238).
6) D-Glyceraldehyde 3-phosphate <=> 3-Phospho-D-glyceroyl phosphate. D-Glyceraldehyde 3-phosphate + Orthophosphate + NAD+ <=> 3-Phospho-D-glyceroyl phosphate + NADH + H+ (R01061, EC 1.2.1.12, 1.2.1.59). Catalysed by glyceraldehyde 3-phosphate dehydrogenase (phosphorylating): BCO26_2240; glyceraldehyde-3-phosphate dehydrogenase (NAD(P)+) (phosphorylating): BCO26_1956. Alternatively: D-Glyceraldehyde 3-phosphate + Orthophosphate + NADP+ <=> 3-Phospho-D-glyceroyl phosphate + NADPH + H+ (R01063, EC 1.2.1.59). Catalysed by glyceraldehyde-3-phosphate dehydrogenase (NAD(P)+) (phosphorylating): BCO26_1956.
7) 3-Phospho-D-glyceroyl phosphate <=> 3-Phospho-D-glycerate. ATP + 3-Phospho-D-glycerate <=> ADP + 3-Phospho-D-glyceroyl phosphate (R01512, EC 2.7.2.3). Catalysed by phosphoglycerate kinase: BCO26_2239.
8) 3-Phospho-D-glycerate <=> 2-Phospho-D-glycerate. 2-Phospho-D-glycerate <=> 3-Phospho-D-glycerate (R01518, EC 5.4.2.12). Catalysed by 2,3-bisphosphoglycerate-independent phosphoglycerate mutase: BCO26_2237.
9) 2-Phospho-D-glycerate <=> Phosphoenolpyruvate. 2-Phospho-D-glycerate <=> Phosphoenolpyruvate + H2O (R00658, EC 4.2.1.11). Catalysed by enolase 1/2/3: BCO26_2235.
10) Phosphoenolpyruvate => Pyruvate. ATP + Pyruvate <=> ADP + Phosphoenolpyruvate (R00200, EC 2.7.1.40). Catalysed by pyruvate kinase: BCO26_1967.

## Reaction sequence 2
1) Oxaloacetate => Phosphoenolpyruvate. ATP + Oxaloacetate <=> ADP + Phosphoenolpyruvate + CO2 (R00341, EC 4.1.1.49). Catalysed by phosphoenolpyruvate carboxykinase (ATP): BCO26_2067.
2) Phosphoenolpyruvate <=> 2-Phospho-D-glycerate. Reaction R00658 (BCO26_2235), as in step 9 of reaction sequence 1.
3) 2-Phospho-D-glycerate <=> 3-Phospho-D-glycerate. Reaction R01518 (BCO26_2237), as in step 8 of reaction sequence 1.
4) 3-Phospho-D-glycerate <=> 3-Phospho-D-glyceroyl phosphate. Reaction R01512 (BCO26_2239), as in step 7 of reaction sequence 1.
5) 3-Phospho-D-glyceroyl phosphate <=> D-Glyceraldehyde 3-phosphate. Reaction R01061 (BCO26_2240, BCO26_1956), as in step 6 of reaction sequence 1. Alternatively: Reaction R01063 (BCO26_1956), as in step 6 of reaction sequence 1.
6) D-Glyceraldehyde 3-phosphate <=> Glycerone phosphate. Reaction R01015 (tpiA), as in step 5 of reaction sequence 1.
7) Glycerone phosphate + D-Glyceraldehyde 3-phosphate <=> D-Fructose 1,6-bisphosphate. Reaction R01068 (BCO26_2530, BCO26_2820), as in step 4 of reaction sequence 1.
8) D-Fructose 1,6-bisphosphate => D-Fructose 6-phosphate. D-Fructose 1,6-bisphosphate + H2O <=> D-Fructose 6-phosphate + Orthophosphate (R00762, EC 3.1.3.11). Catalysed by fructose-1,6-bisphosphatase II: glpX (BCO26_2817).

## Reaction sequence 3
1) Pyruvate + Thiamin diphosphate => 2-(alpha-Hydroxyethyl)thiamine diphosphate. Pyruvate + Thiamin diphosphate <=> 2-(alpha-Hydroxyethyl)thiamine diphosphate + CO2 (R00014, EC 1.2.4.1). Catalysed by pyruvate dehydrogenase E1 component subunit alpha: BCO26_0962; pyruvate dehydrogenase E1 component subunit beta: BCO26_0963.
2) 2-(alpha-Hydroxyethyl)thiamine diphosphate + Enzyme N6-(lipoyl)lysine <=> [Dihydrolipoyllysine-residue acetyltransferase] S-acetyldihydrolipoyllysine + Thiamin diphosphate (R03270, EC 1.2.4.1). Catalysed by pyruvate dehydrogenase E1 component subunit alpha: BCO26_0962; pyruvate dehydrogenase E1 component subunit beta: BCO26_0963.
3) [Dihydrolipoyllysine-residue acetyltransferase] S-acetyldihydrolipoyllysine <=> Acetyl-CoA + Enzyme N6-(dihydrolipoyl)lysine. Acetyl-CoA + Enzyme N6-(dihydrolipoyl)lysine <=> CoA + [Dihydrolipoyllysine-residue acetyltransferase] S-acetyldihydrolipoyllysine (R02569, EC 2.3.1.12). Catalysed by pyruvate dehydrogenase E2 component (dihydrolipoyllysine-residue acetyltransferase): pdhC (BCO26_0964), acoC (BCO26_1408).
Alternative to steps 1-3: Pyruvate => Acetyl-CoA. Pyruvate + CoA + NAD+ <=> Acetyl-CoA + CO2 + NADH + H+ (R00209, EC 1.2.1.104). Catalysed by pyruvate dehydrogenase E1 component subunit alpha: BCO26_0962; pyruvate dehydrogenase E1 component subunit beta: BCO26_0963; dihydrolipoyl dehydrogenase: pdhD (BCO26_0965), acoL (BCO26_1409), BCO26_1640; pyruvate dehydrogenase E2 component (dihydrolipoyllysine-residue acetyltransferase): pdhC, acoC.
4) Enzyme N6-(dihydrolipoyl)lysine <=> Enzyme N6-(lipoyl)lysine. Enzyme N6-(dihydrolipoyl)lysine + NAD+ <=> Enzyme N6-(lipoyl)lysine + NADH + H+ (R07618, EC 1.8.1.4). Catalysed by dihydrolipoyl dehydrogenase: pdhD, acoL, BCO26_1640.

## Further reactions
alpha-D-Glucose <=> beta-D-Glucose (R01602, EC 5.1.3.3). Catalysed by aldose 1-epimerase: BCO26_0625.
beta-D-Glucose => beta-D-Glucose 6-phosphate. ATP + beta-D-Glucose <=> ADP + beta-D-Glucose 6-phosphate (R01600, EC 2.7.1.2). Catalysed by glucokinase: BCO26_1699.
alpha-D-Glucose 6-phosphate <=> beta-D-Glucose 6-phosphate (R02739, EC 5.3.1.9). Catalysed by glucose-6-phosphate isomerase: BCO26_2146.
alpha-D-Glucose 6-phosphate <=> beta-D-Fructose 6-phosphate (R02740, EC 5.3.1.9). Catalysed by glucose-6-phosphate isomerase: BCO26_2146.
Pyruvate <=> Phosphoenolpyruvate. ATP + Pyruvate + Orthophosphate <=> AMP + Phosphoenolpyruvate + Diphosphate (R00206, EC 2.7.9.1). Catalysed by pyruvate, orthophosphate dikinase: ppsA (BCO26_1366).
Acetate => Acetyl-CoA. ATP + Acetate + CoA <=> AMP + Diphosphate + Acetyl-CoA (R00235, EC 6.2.1.1). Catalysed by acetyl-CoA synthetase: BCO26_1992, acsA (BCO26_2022).
Acetaldehyde <=> Acetate. Acetaldehyde + NAD+ + H2O <=> Acetate + NADH + H+ (R00710, EC 1.2.1.3). Catalysed by aldehyde dehydrogenase (NAD+): dhaS (BCO26_1277).
(S)-Lactate <=> Pyruvate. (S)-Lactate + NAD+ <=> Pyruvate + NADH + H+ (R00703, EC 1.1.1.27). Catalysed by L-lactate dehydrogenase: BCO26_0531, BCO26_1424.
Ethanol <=> Acetaldehyde. Ethanol + NAD+ <=> Acetaldehyde + NADH + H+ (R00754, EC 1.1.1.1). Catalysed by S-(hydroxymethyl)glutathione dehydrogenase / alcohol dehydrogenase: BCO26_0370, adhB (BCO26_1901); acetaldehyde dehydrogenase / alcohol dehydrogenase: BCO26_0567; alcohol dehydrogenase, propanol-preferring: BCO26_2625.
D-Glucose 1-phosphate <=> alpha-D-Glucose 6-phosphate (R00959, EC 5.4.2.2). Catalysed by phosphoglucomutase: BCO26_0507.
D-Glucose => alpha-D-Glucose 6-phosphate. Protein N(pi)-phospho-L-histidine + D-Glucose <=> Protein histidine + alpha-D-Glucose 6-phosphate (R02738, EC 2.7.1.199). Catalysed by sugar PTS system EIIA component: BCO26_0204, BCO26_2126, BCO26_2474, BCO26_2551.
Salicin => Salicin 6-phosphate. Protein N(pi)-phospho-L-histidine + Salicin <=> Protein histidine + Salicin 6-phosphate (R04394, EC 2.7.1.-). Catalysed by sugar PTS system EIIA component: BCO26_0204, BCO26_2126, BCO26_2474, BCO26_2551.
Salicin 6-phosphate => beta-D-Glucose 6-phosphate. Salicin 6-phosphate + H2O <=> Salicyl alcohol + beta-D-Glucose 6-phosphate (R05134, EC 3.2.1.86). Catalysed by 6-phospho-beta-glucosidase: BCO26_0492.
Arbutin => Arbutin 6-phosphate. Protein N(pi)-phospho-L-histidine + Arbutin <=> Protein histidine + Arbutin 6-phosphate (R05132, EC 2.7.1.-). Catalysed by sugar PTS system EIIA component: BCO26_0204, BCO26_2126, BCO26_2474, BCO26_2551.
Arbutin 6-phosphate => beta-D-Glucose 6-phosphate. Arbutin 6-phosphate + H2O <=> Hydroquinone + beta-D-Glucose 6-phosphate (R05133, EC 3.2.1.86). Catalysed by 6-phospho-beta-glucosidase: BCO26_0492.

Name of this pathway: Glycolysis / Gluconeogenesis - Heyndrickxia coagulans 2-6
KEGG pathway bck00010
Class: Metabolism > Carbohydrate metabolism

Glycolysis is the process of converting glucose into pyruvate and generating small amounts of ATP (energy) and NADH (reducing power). It is a central pathway that produces important precursor metabolites: six-carbon compounds of glucose-6P and fructose-6P and three-carbon compounds of glycerone-P, glyceraldehyde-3P, glycerate-3P, phosphoenolpyruvate, and pyruvate. Acetyl-CoA, another important precursor metabolite, is produced by oxidative decarboxylation of pyruvate. When the enzyme genes of this pathway are examined in completely sequenced genomes, the reaction steps of three-carbon compounds from glycerone-P to pyruvate form a conserved core module, which is found in almost all organisms and which sometimes contains operon structures in bacterial genomes. Gluconeogenesis is a synthesis pathway of glucose from noncarbohydrate precursors. It is essentially a reversal of glycolysis with minor variations of alternative paths.

## Modules complete in this genome
Glycolysis, core module involving three-carbon compounds (M00002)
Gluconeogenesis, oxaloacetate => fructose-6P (M00003)
Glycolysis (Embden-Meyerhof pathway), glucose => pyruvate (M00001)
Pyruvate oxidation, pyruvate => acetyl-CoA (M00307)
